Chorismate biosynthesis in Bacteroides caecimuris

Class: Metabolic intermediate biosynthesis. Proteins placed by automatic annotation (unreviewed entries).

Sub-pathway: chorismate from D-erythrose 4-phosphate and phosphoenolpyruvate
Step 3 of 7: 3-dehydroquinate dehydratase (EC 4.2.1.10). Genes: aroQ (A4V03_17400, A0A1C7H5I6)
  3-dehydroquinate = 3-dehydroshikimate + H2O [RHEA:21096]
Step 5 of 7: shikimate kinase (EC 2.7.1.71). Genes: aroK (A4V03_19345, A0A1C7H6E8)
  shikimate + ATP = 3-phosphoshikimate + ADP + H(+) [RHEA:13121]
Step 6 of 7: 3-phosphoshikimate 1-carboxyvinyltransferase (EC 2.5.1.19). Genes: aroA (A4V03_14000, A0A1C7H4F9)
  3-phosphoshikimate + phosphoenolpyruvate = 5-O-(1-carboxyvinyl)-3-phosphoshikimate + phosphate [RHEA:21256]
Step 7 of 7: chorismate synthase (EC 4.2.3.5). Genes: aroC (A4V03_13540, A0A1C7H4I3)
  5-O-(1-carboxyvinyl)-3-phosphoshikimate = chorismate + phosphate [RHEA:21020]
